Non-phosphorylated Entner-Doudoroff pathway in Pseudopedobacter saltans DSM 12145

Genome GCF_000190735.1 (Bacteroidota); 7 of 11 orthologous groups present.

- Gdh, Glucose 1-dehydrogenase (COG1063; EC 1.1.1.47): PEDSA_RS02440 (WP_013631567.1, 337 aa), PEDSA_RS05855 (WP_013632241.1, 348 aa), PEDSA_RS20400 (WP_245546846.1, 206 aa), PEDSA_RS20405 (WP_245546848.1, 182 aa)
  (1) D-glucose + NADP(+) = D-glucono-1,5-lactone + NADPH + H(+). (2) D-glucose + NAD(+) = D-glucono-1,5-lactone + NADH + H(+)
- Gld, Glucose 1-dehydrogenase (COG2303; EC 1.1.5.9): PEDSA_RS03455 (WP_013631765.1, 571 aa), PEDSA_RS19010 (WP_013634796.1, 559 aa)
  a quinone + D-glucose = D-glucono-1,5-lactone + a quinol
- Gnl, Gluconolactonase (COG3386; EC 3.1.1.17): PEDSA_RS16965 (WP_013634391.1, 276 aa), PEDSA_RS17025 (WP_013634404.1, 299 aa)
  D-glucono-1,5-lactone + H2O = D-gluconate + H(+)
- GntK, Gluconate kinase (COG3265; EC 2.7.1.12): PEDSA_RS02030 (WP_013631485.1, 156 aa)
  D-gluconate + ATP = 6-phospho-D-gluconate + ADP + H(+)
- GntF, Gluconate kinase (COG1070; EC 2.7.1.12): PEDSA_RS14210 (WP_013633849.1, 494 aa), PEDSA_RS16815 (WP_013634362.1, 496 aa), PEDSA_RS18925 (WP_013634779.1, 454 aa)
  D-gluconate + ATP = 6-phospho-D-gluconate + ADP + H(+)
- Gad, Gluconate dehydratase (COG4948; EC 4.2.1.39): PEDSA_RS03540 (WP_013631782.1, 429 aa), PEDSA_RS14235 (WP_013633854.1, 340 aa), PEDSA_RS17390 (WP_013634476.1, 365 aa)
  D-gluconate = 2-dehydro-3-deoxy-D-gluconate + H2O
- GckA, Glycerate 2-kinase (COG2379; EC 2.7.1.165): PEDSA_RS19140 (WP_013634821.1, 441 aa)
  (R)-glycerate + ATP = (2R)-2-phosphoglycerate + ADP + H(+)
Not found in this genome: CutA (COG1529), CutB (COG1319), CutC (COG2080), GarK (COG1929)
